Organism: Rattus norvegicus

Inferred computationally, by protein orthology, from the curated human pathway; names of forms and residue numbers follow that pathway's proteins.

Steps (the source gives no order):

Step 1. Sec is reduced to H2Se by PXLP-K259-SCLY dimer
Reaction: Sec + AH2 -> HSe(-) + L-Ala + H+ + A
Compartment: cytosol
Catalysed by: PXLP-K259-SCLY dimer, selenocysteine lyase activity (EC 4.4.1.16)
Where:
  Sec = L-selenocysteine zwitterion
  AH2 = hydrogen donor
  HSe(-) = selanide
  L-Ala = L-alanine zwitterion
  A = hydrogen acceptor
  PXLP-K259-SCLY dimer = complex of 2 PXLP-K259-SCLY
  PXLP-K259-SCLY: with N6-pyridoxal phosphate-L-lysine at 259
PMID: 20164179, 1483038
Leads on, in another pathway, to: SEPHS2 phosphorylates H2Se to form SELP

Step 2. SeMet is converted to AdoSeMet by MAT
Reaction: ATP + SeMet + H2O -> PPi + AdoSeMet + Pi
Compartment: cytosol
Catalysed by: MAT1A multimers, selenomethionine adenosyltransferase activity
Where:
  SeMet = L-selenomethionine zwitterion
  AdoSeMet = L-adenosylselenomethionine zwitterion
  MAT1A multimers = any of MAT1A:K+:2Mg2+ tetramer, MAT1A:K+:2Mg2+ dimer
  MAT1A:K+:2Mg2+ tetramer = complex of 4 MAT1A:K+:2Mg2+
  MAT1A:K+:2Mg2+ = complex of MAT1A, K+, 2 Mg2+
  MAT1A:K+:2Mg2+ dimer = complex of 2 MAT1A:K+:2Mg2+
PMID: 2339986

Genes (2): Mat1a, Scly

Pathway: Metabolism of ingested SeMet, Sec, MeSec into H2Se
Reactome R-RNO-2408508; GO: selenium compound metabolic process (GO:0001887)

Parent pathway: Selenoamino acid metabolism

PMID: 6456763, 20383543